L-tryptophan biosynthesis in Micromonospora narathiwatensis

Class: Amino-acid biosynthesis. Proteins placed by automatic annotation (unreviewed entries).

Sub-pathway: L-tryptophan from chorismate
Step 1 of 5: anthranilate synthase (EC 4.1.3.27). Genes: trpE (GA0070621_3071, A0A1A8ZW58)
  chorismate + L-glutamine = anthranilate + pyruvate + L-glutamate + H(+) [RHEA:21732]
Step 2 of 5: anthranilate phosphoribosyltransferase (EC 2.4.2.18). Genes: trpD (GA0070621_3212, A0A1A8ZXP2)
  N-(5-phospho-beta-D-ribosyl)anthranilate + diphosphate = 5-phospho-alpha-D-ribose 1-diphosphate + anthranilate [RHEA:11768]
Step 4 of 5: indole-3-glycerol-phosphate synthase (EC 4.1.1.48). Genes: trpC (GA0070621_3068, A0A1A8ZW07)
  1-(2-carboxyphenylamino)-1-deoxy-D-ribulose 5-phosphate + H(+) = (1S,2R)-1-C-(indol-3-yl)glycerol 3-phosphate + CO2 + H2O [RHEA:23476]
Step 5 of 5: tryptophan synthase (EC 4.2.1.20). Genes: trpA (GA0070621_2495, A0A1A8ZQ48), trpB (GA0070621_2494, A0A1A8ZQ97), trpA (GA0070621_3066, A0A1A8ZVZ7), trpB (GA0070621_3067, A0A1A8ZW02)
  (1S,2R)-1-C-(indol-3-yl)glycerol 3-phosphate + L-serine = D-glyceraldehyde 3-phosphate + L-tryptophan + H2O [RHEA:10532]
